7,8-dihydroneopterin triphosphate biosynthesis in Paenibacillus rhizophilus

Class: Cofactor biosynthesis. Proteins placed by automatic annotation (unreviewed entries).

Sub-pathway: 7,8-dihydroneopterin triphosphate from GTP
Step 1 of 1: GTP cyclohydrolase I (EC 3.5.4.16). Genes: folE (EH198_20660, A0A3N9NYR8)
  GTP + H2O = 7,8-dihydroneopterin 3'-triphosphate + formate + H(+) [RHEA:17473]
